MapMan bin: Protein modification > phosphorylation > TKL protein kinase superfamily > LRR-XIII protein kinase families
Species: Triticum aestivum
Database: MapMan bin assignment (PLAZA 5.0)
Identifier: 18.4.1.13
Parent bin: Protein modification > phosphorylation > TKL protein kinase superfamily
Child terms with annotated genes: Protein modification > phosphorylation > TKL protein kinase superfamily > LRR-XIII protein kinase families > protein kinase (LRR-XIIIa) (9); Protein modification > phosphorylation > TKL protein kinase superfamily > LRR-XIII protein kinase families > protein kinase (LRR-XIIIb) (9)

Protein modification > phosphorylation > TKL protein kinase superfamily > LRR-XIII protein kinase families > protein kinase (LRR-XIIIa) (9):
- LOC123119062 (LRR receptor-like serine/threonine-protein kinase FEI 1)
- LOC123085393 (LRR receptor-like serine/threonine-protein kinase FEI 1)
- LOC123110056 (LRR receptor-like serine/threonine-protein kinase FEI 1)
- LOC123092642 (LRR receptor-like serine/threonine-protein kinase FEI 1)
- LOC123069511 (receptor-like serine/threonine-protein kinase At1g78530)
- LOC123060896 (receptor-like serine/threonine-protein kinase At1g78530)
- LOC123101942 (LRR receptor-like serine/threonine-protein kinase FEI 1)
- LOC123078002 (receptor-like serine/threonine-protein kinase At1g78530)
- LOC123097952 (LRR receptor-like serine/threonine-protein kinase FEI 1)

Protein modification > phosphorylation > TKL protein kinase superfamily > LRR-XIII protein kinase families > protein kinase (LRR-XIIIb) (9):
- LOC123147835 (LRR receptor-like serine/threonine-protein kinase ER1)
- LOC123155827 (LRR receptor-like serine/threonine-protein kinase ER1)
- LOC123145730 (LRR receptor-like serine/threonine-protein kinase ER2)
- LOC123088202 (LRR receptor-like serine/threonine-protein kinase SIK1)
- LOC123138480 (LRR receptor-like serine/threonine-protein kinase ER2)
- LOC123128607 (LRR receptor-like serine/threonine-protein kinase ER2)
- LOC123149012 (LRR receptor-like serine/threonine-protein kinase SIK1)
- LOC123163802 (LRR receptor-like serine/threonine-protein kinase ER1)
- LOC123164349 (LRR receptor-like serine/threonine-protein kinase SIK1)
